Coenzyme metabolism > molybdenum cofactor biosynthesis > molybdopterin biosynthesis > molybdopterin synthase complex > sulfur carrier component CNX7
Solanum lycopersicum, MapMan bin assignment (PLAZA 5.0)

Identifier: 7.1.2.2.2
Parent bin: Coenzyme metabolism > molybdenum cofactor biosynthesis > molybdopterin biosynthesis > molybdopterin synthase complex

Genes assigned to this bin (1):
- Solyc02g090010.3
